Oxidative phosphorylation in Pseudomonas agarici

Class: Energy metabolism. Proteins placed by automatic annotation (unreviewed entries).

Member: cytochrome-c oxidase (EC 7.1.1.9). Genes: AWM79_10500 (A0A0X1T0W2), AWM79_10520 (A0A0X1T0X1), AWM79_13215 (A0A0X1T279)
  4 Fe(II)-[cytochrome c] + O2 + 8 H(+)(in) = 4 Fe(III)-[cytochrome c] + 2 H2O + 4 H(+)(out) [RHEA:11436]
Other members. Genes: AWM79_10485 (A0A0X1T0W7), AWM79_10505 (A0A0X1T0X2)
